Pathway: Starch and sucrose metabolism - Betaproteobacteria bacterium GR16-43
KEGG pathway beba00500
Organism: Betaproteobacteria bacterium GR16-43 (Prokaryotes > Bacteria > Betaproteobacteria > unclassified Betaproteobacteria)
The steps and any description are KEGG's general ones. This genome's genes are matched to them by orthology.
Class: Metabolism > Carbohydrate metabolism

## Reactions
* D-Glucose 1-phosphate => UDP-glucose. UTP + D-Glucose 1-phosphate <=> Diphosphate + UDP-glucose (R00289, EC 2.7.7.9). Catalysed by UTP--glucose-1-phosphate uridylyltransferase: BWI17_22145.
* D-Glucose 1-phosphate <=> D-Glucose 6-phosphate (R08639, EC 5.4.2.2). Catalysed by phosphomannomutase / phosphoglucomutase: BWI17_12395.
* D-Glucose 6-phosphate <=> D-Fructose 6-phosphate (R00771, EC 5.3.1.9). Catalysed by glucose-6-phosphate isomerase: BWI17_10085.
* Cellobiose => D-Glucose. Cellobiose + H2O <=> 2 D-Glucose (R00306, EC 3.2.1.21). Catalysed by beta-glucosidase: BWI17_02660, BWI17_02665.
* Cellodextrin => Cellobiose + D-Glucose. Cellodextrin + (n-2) H2O <=> (n-2) D-Glucose + Cellobiose (R02887, EC 3.2.1.21). Catalysed by beta-glucosidase: BWI17_02660, BWI17_02665.
* D-Fructose => D-Fructose 6-phosphate. ATP + D-Fructose <=> ADP + D-Fructose 6-phosphate (R00760, EC 2.7.1.4). Catalysed by fructokinase: BWI17_12040.
* beta-D-Glucoside => D-Glucose. beta-D-Glucoside + H2O <=> D-Glucose + ROH (R03527, EC 3.2.1.21). Catalysed by beta-glucosidase: BWI17_02660, BWI17_02665.
